Organism: Rattus norvegicus (translated from human by orthology)

Regulation collected from pathway and interaction resources:
1. Binding partners, no direction known: A6IK16 [HINT, HPRD, IntAct, Lit-BM-17, SPIKE; PMID 12393793, 15603740, 9700202, 23275563, 24705354, 32814053, 16713569]; Dnajc5 [HINT, IntAct; PMID 29997244, 33961781]; Fam135b [HINT, Lit-BM-17; PMID 33961781, 24705354, 26186194]; Gpm6a [IntAct, Lit-BM-17; PMID 24705354]; Nfyc [SPIKE; PMID 20936779]; Snap25 [HINT, HPRD, SPIKE; PMID 15603740, 28757145, 17145710]; Spred2 [HINT, IntAct, Lit-BM-17; PMID 33961781, 24705354]; Spry2 [HINT, IntAct, Lit-BM-17; PMID 33961781, 25416956, 24705354, 26186194]; Srebf2 [SPIKE; PMID 20936779]; Syt1 [HPRD, SPIKE; PMID 15603740, 17145710]; Taf8 [HINT, IntAct, Lit-BM-17; PMID 33961781, 24705354, 26186194]

Target: Zdhhc17
Identifier: E9PTT0
Protein name: Palmitoyltransferase ZDHHC17